Chloroalkane and chloroalkene degradation - Spirosoma radiotolerans
KEGG pathway srd00625
Organism: Spirosoma radiotolerans (Prokaryotes > Bacteria > Bacteroidota > Spirosoma)
Projected from a reference pathway through KEGG orthologs, so not all of it need apply to this organism.
Only part of this genome's gene assignments is listed here.
Class: Metabolism > Xenobiotics biodegradation and metabolism

Reactions
* Chloroacetaldehyde => Chloroacetic acid. Chloroacetaldehyde + NAD+ + H2O <=> Chloroacetic acid + NADH + H+ (R05286, EC 1.2.1.3). Catalysed by aldehyde dehydrogenase (NAD+): SD10_11145.
* trans-3-Chloro-2-propene-1-ol => trans-3-Chloroallyl aldehyde. trans-3-Chloro-2-propene-1-ol + NAD+ <=> trans-3-Chloroallyl aldehyde + NADH + H+ (R05233, EC 1.1.1.1). Catalysed by S-(hydroxymethyl)glutathione dehydrogenase / alcohol dehydrogenase: SD10_00115.
* trans-3-Chloroallyl aldehyde => trans-3-Chloroacrylic acid. trans-3-Chloroallyl aldehyde + H2O <=> trans-3-Chloroacrylic acid + 2 H+ (R05237, EC 1.2.1.3). Catalysed by aldehyde dehydrogenase (NAD+): SD10_11145.
* cis-3-Chloro-2-propene-1-ol => cis-3-Chloroallyl aldehyde. cis-3-Chloro-2-propene-1-ol + NAD+ <=> cis-3-Chloroallyl aldehyde + NADH + H+ (R05234, EC 1.1.1.1). Catalysed by S-(hydroxymethyl)glutathione dehydrogenase / alcohol dehydrogenase: SD10_00115.
* cis-3-Chloroallyl aldehyde => cis-3-Chloroacrylic acid. cis-3-Chloroallyl aldehyde + H2O <=> cis-3-Chloroacrylic acid + 2 H+ (R05238, EC 1.2.1.3). Catalysed by aldehyde dehydrogenase (NAD+): SD10_11145.
